A KEGG organism pathway
Organism: Bernardetia litoralis (Prokaryotes > Bacteria > Bacteroidota > Bernardetia)
Derived from the reference map by orthology, which does not show that the pathway is active here.

## Reactions
* Trinitrotoluene => 4-Hydroxylamino-2,6-dinitrotoluene. Trinitrotoluene + 2 NADPH + 2 H+ <=> 4-Hydroxylamino-2,6-dinitrotoluene + 2 NADP+ + H2O (R08014, EC 1.-.-.-). Catalysed by nitroreductase / dihydropteridine reductase: Fleli_3112.
* Trinitrotoluene => 4-Hydroxylamino-2,6-dinitrotoluene. Trinitrotoluene + 2 NADH + 2 H+ <=> 4-Hydroxylamino-2,6-dinitrotoluene + 2 NAD+ + H2O (R08017, EC 1.-.-.-). Catalysed by nitroreductase / dihydropteridine reductase: Fleli_3112.
* Trinitrotoluene => 2-Hydroxylamino-4,6-dinitrotoluene. Trinitrotoluene + 2 NADH + 2 H+ <=> 2-Hydroxylamino-4,6-dinitrotoluene + 2 NAD+ + H2O (R08042, EC 1.-.-.-). Catalysed by nitroreductase / dihydropteridine reductase: Fleli_3112.

The pathway described above: Nitrotoluene degradation - Bernardetia litoralis
KEGG pathway fli00633
Class: Metabolism > Xenobiotics biodegradation and metabolism
